Glyoxylate and dicarboxylate metabolism - Bacillus bombysepticus
KEGG pathway bby00630
Organism: Bacillus bombysepticus (Prokaryotes > Bacteria > Bacilli > Bacillus)
Projected from a reference pathway through KEGG orthologs, so not all of it need apply to this organism.
Class: Metabolism > Carbohydrate metabolism

## Glyoxylate cycle (module M00012, complete in this genome)
1. Acetyl-CoA + Oxaloacetate <=> Citrate. Citrate + CoA <=> Acetyl-CoA + H2O + Oxaloacetate (R00351, EC 2.3.3.1, 2.3.3.5). Catalysed by citrate synthase: CY96_10555, CY96_22125.
2. Citrate <=> cis-Aconitate. Citrate <=> cis-Aconitate + H2O (R01325, EC 4.2.1.3). Catalysed by aconitate hydratase: CY96_17065.
3. cis-Aconitate <=> Isocitrate. Isocitrate <=> cis-Aconitate + H2O (R01900, EC 4.2.1.3). Catalysed by aconitate hydratase: CY96_17065.
4. Isocitrate => Glyoxylate. Isocitrate <=> Succinate + Glyoxylate (R00479, EC 4.1.3.1). Catalysed by isocitrate/methylisocitrate lyase: CY96_04855.
5. Acetyl-CoA + Glyoxylate <=> (S)-Malate. (S)-Malate + CoA <=> Acetyl-CoA + H2O + Glyoxylate (R00472, EC 2.3.3.9). Catalysed by malate synthase: CY96_04850.
6. (S)-Malate <=> Oxaloacetate. (S)-Malate + NAD+ <=> Oxaloacetate + NADH + H+ (R00342, EC 1.1.1.37). Catalysed by malate dehydrogenase: CY96_22115.

## Further reactions
  Acetyl-CoA => Acetoacetyl-CoA. 2 Acetyl-CoA <=> CoA + Acetoacetyl-CoA (R00238, EC 2.3.1.9). Catalysed by acetyl-CoA C-acetyltransferase: CY96_19205, CY96_17120, CY96_25850.
  Acetoacetyl-CoA => (R)-3-Hydroxybutanoyl-CoA. (R)-3-Hydroxybutanoyl-CoA + NADP+ <=> Acetoacetyl-CoA + NADPH + H+ (R01977, EC 1.1.1.36). Catalysed by acetoacetyl-CoA reductase: CY96_05750.
  (R)-3-Hydroxybutanoyl-CoA => Crotonoyl-CoA. (R)-3-Hydroxybutanoyl-CoA <=> Crotonoyl-CoA + H2O (R03027, EC 4.2.1.55). Catalysed by 3-hydroxybutyryl-CoA dehydratase: CY96_05730.
  (2S)-Ethylmalonyl-CoA <=> (2R)-Ethylmalonyl-CoA (R09979, EC 5.1.99.1). Catalysed by methylmalonyl-CoA/ethylmalonyl-CoA epimerase: CY96_08650.
  (S)-Methylmalonyl-CoA => (R)-Methylmalonyl-CoA. (R)-Methylmalonyl-CoA <=> (S)-Methylmalonyl-CoA (R02765, EC 5.1.99.1). Catalysed by methylmalonyl-CoA/ethylmalonyl-CoA epimerase: CY96_08650.
  2-Phosphoglycolate => Glycolate. 2-Phosphoglycolate + H2O <=> Glycolate + Orthophosphate (R01334, EC 3.1.3.18). Catalysed by phosphoglycolate phosphatase: CY96_00945, CY96_10000, CY96_10065, CY96_13120.
  Glycolate + Oxygen <=> Glyoxylate + Hydrogen peroxide (R00475, EC 1.1.3.15). Catalysed by glycolate dehydrogenase FAD-linked subunit: CY96_05655; glycolate dehydrogenase iron-sulfur subunit: CY96_05650.
  Hydrogen peroxide => Oxygen. 2 Hydrogen peroxide <=> Oxygen + 2 H2O (R00009, EC 1.11.1.6). Catalysed by catalase: CY96_03505, CY96_04990, CY96_13890.
  Glycine => L-Serine. 5,10-Methylenetetrahydrofolate + Glycine + H2O <=> Tetrahydrofolate + L-Serine (R00945, EC 2.1.2.1). Catalysed by glycine hydroxymethyltransferase: CY96_25690.
  Hydroxypyruvate => D-Glycerate. D-Glycerate + NAD+ <=> Hydroxypyruvate + NADH + H+ (R01388, EC 1.1.1.81). Catalysed by glyoxylate/hydroxypyruvate/2-ketogluconate reductase: CY96_23690.
  Hydroxypyruvate => D-Glycerate. D-Glycerate + NADP+ <=> Hydroxypyruvate + NADPH + H+ (R01392, EC 1.1.1.79, 1.1.1.81). Catalysed by glyoxylate/hydroxypyruvate/2-ketogluconate reductase: CY96_23690.
  Glycine => Ammonia. Glycine + Tetrahydrofolate + NAD+ <=> 5,10-Methylenetetrahydrofolate + Ammonia + CO2 + NADH + H+ (R01221, EC 1.4.1.27). Catalysed by glycine cleavage system P protein (glycine dehydrogenase) subunit 1: CY96_20310; glycine cleavage system P protein (glycine dehydrogenase) subunit 2: CY96_20305; dihydrolipoyl dehydrogenase: acoL (CY96_12630), CY96_19905, CY96_18930; glycine cleavage system T protein (aminomethyltransferase): CY96_20315; glycine cleavage system H protein: CY96_24135.
  Oxalate => Formate. Oxalate <=> Formate + CO2 (R00522, EC 4.1.1.2). Catalysed by oxalate decarboxylase: CY96_04450.
  Formate <=> CO2. Formate + NAD+ <=> H+ + CO2 + NADH (R00519, EC 1.17.1.9). Catalysed by formate dehydrogenase major subunit: CY96_02115, CY96_16860.
  Glycolate <=> Glyoxylate. Glycolate + NADP+ <=> Glyoxylate + NADPH + H+ (R00465, EC 1.1.1.79). Catalysed by glyoxylate/hydroxypyruvate/2-ketogluconate reductase: CY96_23690.
  Glycolate => Glyoxylate. Glycolate + Acceptor <=> Glyoxylate + Reduced acceptor (R00476, EC 1.1.99.14). Catalysed by glycolate dehydrogenase FAD-linked subunit: CY96_05655; glycolate dehydrogenase iron-sulfur subunit: CY96_05650.
  L-Glutamate => L-Glutamine. ATP + L-Glutamate + Ammonia <=> ADP + Orthophosphate + L-Glutamine (R00253, EC 6.3.1.2). Catalysed by glutamine synthetase: CY96_17530.
  Hydroxypyruvate <=> 2-Hydroxy-3-oxopropanoate (R01394, EC 5.3.1.22). Catalysed by hydroxypyruvate isomerase: CY96_27920.
  D-Glycerate => 2-Phospho-D-glycerate. D-Glycerate + ATP <=> 2-Phospho-D-glycerate + ADP (R08572, EC 2.7.1.165). Catalysed by glycerate 2-kinase: CY96_00010.
  Acetate => Acetyl-CoA. ATP + Acetate + CoA <=> AMP + Diphosphate + Acetyl-CoA (R00235, EC 6.2.1.1). Catalysed by acetyl-CoA synthetase: CY96_22370, CY96_11510, CY96_22485.
  4-Hydroxy-2-oxoglutarate <=> Pyruvate + Glyoxylate (R00470, EC 4.1.3.42). Catalysed by 2-dehydro-3-deoxyphosphogluconate aldolase / (4S)-4-hydroxy-2-oxoglutarate aldolase: CY96_17760.
  N-Formylderivatives => Formate. Formamide + H2O <=> Formate + Ammonia (R00524, EC 3.5.1.49). Catalysed by formamidase: amiF (CY96_18775).
  N-Formylderivatives => Formate. L-Formylkynurenine + H2O <=> Formate + L-Kynurenine (R01959, EC 3.5.1.9). Catalysed by arylformamidase: CY96_12545.

## Compounds on the reference map, across all species
Oxygen; CO2; Ammonia; Pyruvate; Acetyl-CoA; L-Glutamate; 2-Oxoglutarate; Hydrogen peroxide; Acetate; Oxaloacetate; Glycine; Succinate; Glyoxylate; Formate; L-Glutamine; L-Serine; Succinyl-CoA; Propanoyl-CoA; Glycerone phosphate; Butanoyl-CoA; (S)-Malate; Citrate; Glycolate; Hydroxypyruvate; 3-Phospho-D-glycerate; Oxalate; D-Glycerate; Glycolaldehyde; Isocitrate; Oxalyl-CoA; Acetoacetyl-CoA; cis-Aconitate; meso-Tartaric acid; 2-Phospho-D-glycerate; (S)-Methylmalonyl-CoA; Formyl-CoA; Crotonoyl-CoA; Pentanoyl-CoA; (R,R)-Tartaric acid; Dihydroxyfumarate; 2-Phosphoglycolate; 4-Hydroxy-2-oxoglutarate; 2-Hydroxy-3-oxopropanoate; D-Ribulose 1,5-bisphosphate; (R)-Methylmalonyl-CoA; Ethylene glycol; Mesaconate; 3-Ethylmalate; 3-Oxalomalate; 3-Propylmalate; Formyl phosphate; 2-Hydroxy-3-oxoadipate; 2-Hydroxy-3-oxosuccinate; trans-2,3-Epoxysuccinate; (R)-3-Hydroxybutanoyl-CoA; L-threo-3-Methylaspartate; L-Malyl-CoA; L-erythro-3-Methylmalyl-CoA; 2-Methylfumaryl-CoA; N-Formylderivatives; (2S)-Ethylmalonyl-CoA; (2S)-Methylsuccinyl-CoA; (2R)-Ethylmalonyl-CoA; D-Ribulose 1-phosphate

## Modules complete in this genome
  Glyoxylate cycle (M00012)
  Glycine cleavage system (M00621)

## Related pathways
  Glycolysis / Gluconeogenesis; Citrate cycle (TCA cycle); Pentose phosphate pathway; Ascorbate and aldarate metabolism; Fatty acid degradation; Purine metabolism; Alanine, aspartate and glutamate metabolism; Glycine, serine and threonine metabolism; Pyruvate metabolism; Carbon fixation by Calvin cycle; Vitamin B6 metabolism; Nitrogen metabolism
